MAGEA8: predicted functional interactions
Reactome functional interaction network. Organism: Homo sapiens.

- MAGEA8 has a predicted functional interaction (classifier score) with MAGEA4 (0.94), MAGEB4 (0.90).